Fe-Mo cofactor biosynthesis in Marispirochaeta aestuarii

Class: Cofactor biosynthesis. Proteins placed by automatic annotation (unreviewed entries).

Other members. Genes: B4O97_09530 (A0A1Y1RYD9)
